MapMan bin: Solute transport > primary active transport > V-type ATPase complex > peripheral V1 subcomplex > subunit F
Species: Panicum hallii
Database: MapMan bin assignment (PLAZA 5.0)
Identifier: 24.1.1.2.6
Parent bin: Solute transport > primary active transport > V-type ATPase complex > peripheral V1 subcomplex

Genes assigned to this bin (2):
- Pahal.1G455200
- Pahal.4G001400
